Protein glycosylation in Agaricus bisporus var. burnettii JB137-S8

Class: Protein modification. Proteins placed by automatic annotation (unreviewed entries).

Member: UDP-N-acetylglucosamine--dolichyl-phosphate N-acetylglucosaminephosphotransferase (EC 2.7.8.15). Genes: AGABI1DRAFT_74400 (K5X849)
  a di-trans,poly-cis-dolichyl phosphate + UDP-N-acetyl-alpha-D-glucosamine = an N-acetyl-alpha-D-glucosaminyl-diphospho-di-trans,poly-cis-dolichol + UMP [RHEA:13289]
Member: dolichyl-phosphate-mannose--protein mannosyltransferase (EC 2.4.1.109). Genes: AGABI1DRAFT_118848 (K5X1T0), AGABI1DRAFT_119690 (K5XCX8)
  a di-trans,poly-cis-dolichyl beta-D-mannosyl phosphate + L-seryl-[protein] = 3-O-(alpha-D-mannosyl)-L-seryl-[protein] + a di-trans,poly-cis-dolichyl phosphate + H(+) [RHEA:17377]
  a di-trans,poly-cis-dolichyl beta-D-mannosyl phosphate + L-threonyl-[protein] = 3-O-(alpha-D-mannosyl)-L-threonyl-[protein] + a di-trans,poly-cis-dolichyl phosphate + H(+) [RHEA:53396]
Member: dolichyl-phosphate beta-D-mannosyltransferase (EC 2.4.1.83). Genes: AGABI1DRAFT_110015 (K5W906)
  a di-trans,poly-cis-dolichyl phosphate + GDP-alpha-D-mannose = a di-trans,poly-cis-dolichyl beta-D-mannosyl phosphate + GDP [RHEA:21184]
Member: dolichyl-diphosphooligosaccharide--protein glycotransferase (EC 2.4.99.18). Genes: AGABI1DRAFT_111863 (K5XE27)
  a di-trans,poly-cis-dolichyl diphosphooligosaccharide + L-asparaginyl-[protein] = N(4)-(oligosaccharide-(1->4)-N-acetyl-beta-D-glucosaminyl-(1->4)-N-acetyl-beta-D-glucosaminyl)-L-asparaginyl-[protein] + a di-trans,poly-cis-dolichyl diphosphate + H(+) [RHEA:22980]
Member: GDP-Man:Man1GlcNAc2-PP-dolichol alpha-1,3-mannosyltransferase (EC 2.4.1.132); GDP-Man:Man2GlcNAc2-PP-dolichol alpha-1,6-mannosyltransferase (EC 2.4.1.257). Genes: AGABI1DRAFT_125635 (K5W8J0)
  a beta-D-Man-(1->4)-beta-D-GlcNAc-(1->4)-alpha-D-GlcNAc-diphospho-di-trans,poly-cis-dolichol + GDP-alpha-D-mannose = an alpha-D-Man-(1->3)-beta-D-Man-(1->4)-beta-D-GlcNAc-(1->4)-alpha-D-GlcNAc-diphospho-di-trans,poly-cis-dolichol + GDP + H(+) [RHEA:29515]
  an alpha-D-Man-(1->3)-beta-D-Man-(1->4)-beta-D-GlcNAc-(1->4)-alpha-D-GlcNAc-diphospho-di-trans,poly-cis-dolichol + GDP-alpha-D-mannose = an alpha-D-Man-(1->3)-[alpha-D-Man-(1->6)]-beta-D-Man-(1->4)-beta-D-GlcNAc-(1->4)-alpha-D-GlcNAc-diphospho-di-trans,poly-cis-dolichol + GDP + H(+) [RHEA:29519]
Member: GDP-Man:Man3GlcNAc2-PP-dolichol alpha-1,2-mannosyltransferase (EC 2.4.1.131). Genes: AGABI1DRAFT_123007 (K5XMC6)
  an alpha-D-Man-(1->3)-[alpha-D-Man-(1->6)]-beta-D-Man-(1->4)-beta-D-GlcNAc-(1->4)-alpha-D-GlcNAc-diphospho-di-trans,poly-cis-dolichol + 2 GDP-alpha-D-mannose = an alpha-D-Man-(1->2)-alpha-D-Man-(1->2)-alpha-D-Man-(1->3)-[alpha-D-Man-(1->6)]-beta-D-Man-(1->4)-beta-D-GlcNAc-(1->4)-alpha-D-GlcNAc-diphospho-di-trans,poly-cis-dolichol + 2 GDP + 2 H(+) [RHEA:29523]
Member: dolichyl-P-Man:Man5GlcNAc2-PP-dolichol alpha-1,3-mannosyltransferase (EC 2.4.1.258). Genes: AGABI1DRAFT_118456 (K5XHY8)
  an alpha-D-Man-(1->2)-alpha-D-Man-(1->2)-alpha-D-Man-(1->3)-[alpha-D-Man-(1->6)]-beta-D-Man-(1->4)-beta-D-GlcNAc-(1->4)-alpha-D-GlcNAc-diphospho-di-trans,poly-cis-dolichol + a di-trans,poly-cis-dolichyl beta-D-mannosyl phosphate = an alpha-D-Man-(1->2)-alpha-D-Man-(1->2)-alpha-D-Man-(1->3)-[alpha-D-Man-(1->3)-alpha-D-Man-(1->6)]-beta-D-Man-(1->4)-beta-D-GlcNAc-(1->4)-alpha-D-GlcNAc-diphospho-di-trans,poly-cis-dolichol + a di-trans,poly-cis-dolichyl phosphate + H(+) [RHEA:29527]
Member: dolichyl-P-Man:Man7GlcNAc2-PP-dolichol alpha-1,6-mannosyltransferase (EC 2.4.1.260). Genes: AGABI1DRAFT_75475 (K5VWP2)
  an alpha-D-Man-(1->2)-alpha-D-Man-(1->2)-alpha-D-Man-(1->3)-[alpha-D-Man-(1->2)-alpha-D-Man-(1->3)-alpha-D-Man-(1->6)]-beta-D-Man-(1->4)-beta-D-GlcNAc-(1->4)-alpha-D-GlcNAc-diphospho-di-trans,poly-cis-dolichol + a di-trans,poly-cis-dolichyl beta-D-mannosyl phosphate = an alpha-D-Man-(1->2)-alpha-D-Man-(1->2)-alpha-D-Man-(1->3)-[alpha-D-Man-(1->2)-alpha-D-Man-(1->3)-[alpha-D-Man-(1->6)]-alpha-D-Man-(1->6)]-beta-D-Man-(1->4)-beta-D-GlcNAc-(1->4)-alpha-D-GlcNAc-diphospho-di-trans,poly-cis-dolichol + a di-trans,poly-cis-dolichyl phosphate + H(+) [RHEA:29535]
Member: dolichyl-P-Glc:Glc1Man9GlcNAc2-PP-dolichol alpha-1,3-glucosyltransferase (EC 2.4.1.265). Genes: AGABI1DRAFT_73545 (K5WXZ7)
  an alpha-D-Glc-(1->3)-alpha-D-Man-(1->2)-alpha-D-Man-(1->2)-alpha-D-Man-(1->3)-[alpha-D-Man-(1->2)-alpha-D-Man-(1->3)-[alpha-D-Man-(1->2)-alpha-D-Man-(1->6)]-alpha-D-Man-(1->6)]-beta-D-Man-(1->4)-beta-D-GlcNAc-(1->4)-alpha-D-GlcNAc-diphospho-di-trans,poly-cis-dolichol + a di-trans,poly-cis-dolichyl beta-D-glucosyl phosphate = an alpha-D-Glc-(1->3)-alpha-D-Glc-(1->3)-alpha-D-Man-(1->2)-alpha-D-Man-(1->2)-alpha-D-Man-(1->3)-[alpha-D-Man-(1->2)-alpha-D-Man-(1->3)-[alpha-D-Man-(1->2)-alpha-D-Man-(1->6)]-alpha-D-Man-(1->6)]-beta-D-Man-(1->4)-beta-D-GlcNAc-(1->4)-alpha-D-GlcNAc-diphospho-di-trans,poly-cis-dolichol + a di-trans,poly-cis-dolichyl phosphate + H(+) [RHEA:31307]
Member: ditrans,polycis-polyprenyl diphosphate synthase [(2E,6E)-farnesyl diphosphate specific] (EC 2.5.1.87). Genes: AGABI1DRAFT_51492 (K5XKK8)
  n isopentenyl diphosphate + (2E,6E)-farnesyl diphosphate = a di-trans,poly-cis-polyprenyl diphosphate + n diphosphate [RHEA:53008]
Member: dolichyl-phosphate-mannose--protein mannosyltransferase (EC 2.4.1.109). Genes: AGABI1DRAFT_35577 (K5XG06)
  a di-trans,poly-cis-dolichyl beta-D-mannosyl phosphate + L-threonyl-[protein] = 3-O-(alpha-D-mannosyl)-L-threonyl-[protein] + a di-trans,poly-cis-dolichyl phosphate + H(+) [RHEA:53396]
  a di-trans,poly-cis-dolichyl beta-D-mannosyl phosphate + L-seryl-[protein] = 3-O-(alpha-D-mannosyl)-L-seryl-[protein] + a di-trans,poly-cis-dolichyl phosphate + H(+) [RHEA:17377]
Other members. Genes: AGABI1DRAFT_112044 (K5W4S4), AGABI1DRAFT_116139 (K5WKI9), AGABI1DRAFT_46617 (K5WXN8), AGABI1DRAFT_113490 (K5WXR1), AGABI1DRAFT_74153 (K5X7U9), AGABI1DRAFT_67279 (K5X861), AGABI1DRAFT_110878 (K5X8T3), AGABI1DRAFT_57815 (K5XAH1), AGABI1DRAFT_78257 (K5XPX7), AGABI1DRAFT_111630 (K5Y509)
